A KEGG organism pathway
Organism: Echinops telfairi (small Madagascar hedgehog) (Eukaryotes > Animals > Mammals > other Eutheria)
The steps and any description are KEGG's general ones. This genome's genes are matched to them by orthology.

[Interactions and regulation (reference wiring, genes placed by orthology)]
- 101639185 [CSNK1E] phosphorylates PER2.
- PER2 activates the complex of 101639185 [CSNK1E] + PER2.
- The complex of 101639185 [CSNK1E] + PER2 changes state to the complex of 101639185 [CSNK1E] + PER2.
- The complex of 101639185 [CSNK1E] + PER2 changes state to the complex of 101639185 [CSNK1E] + PER2.
- The complex of 101639185 [CSNK1E] + PER2 inhibits the complex of BMAL1 + CLOCK.
- The complex of BMAL1 + CLOCK induces expression of PER2 and HLF.
- HLF induces expression of CLOCK and BMAL1.
- The complex of 101639746 [LSM12]/101642052 [LSM12] + ATXN2L/ATXN2 indirectly activates PER2.

[Genes]
- CLOCK (101643504): circadian locomoter output cycles protein kaput [K02223; EC 2.3.1.48]
- BMAL1 (101654436): aryl hydrocarbon receptor nuclear translocator-like protein 1 isoform X5 [K02296]
- PER2 (101639723): period circadian protein 2 [K02633]
- GSK3B (101657537): glycogen synthase kinase-3 beta isoform X1 [K03083; EC 2.7.11.26]
- 101639185: casein kinase I isoform X1 [K08960; EC 2.7.11.1]
- HLF (101638787): hepatic leukemia factor isoform X2 [K09057]
- ATXN2L (101645312): ataxin-2-like protein [K23625]
- ATXN2 (101663328): ataxin-2 isoform X3 [K23625]
- 101639746: protein LSM12 homolog [K23643]
- 101642052: protein LSM12 homolog [K23643]

This pathway is Circadian rhythm - fly - Echinops telfairi (small Madagascar hedgehog).
KEGG pathway etf04711
Class: Organismal Systems > Environmental adaptation

Circadian rhythm is an internal biological clock, which enables to sustain an approximately 24-hour rhythm in the absence of environmental cues. In the fruit fly Drosophila melanogaster, seven genes that contribute to the central clock function are known: period (per), timeless (tim), Clock (Clk), cycle (cyc), vrille (vri), double-time (dbt), and shaggy (sgg). The core of the circadian clock consists of molecular feedback loops where per and tim gene products (PER and TIM proteins) eventually turn off their own transcription. The CLK/CYC heterodimer activates transcription of per and tim genes, while the PER and TIM repressor proteins accumulate in the cytoplasm. After nuclear entry of PER and TIM, transcription is inhibited by direct binding of the PER/TIM heterodimer to the CLK/CYC heterodimer. This shutoff lasts until the PER and TIM proteins are degraded allowing a new round of transcription to occur.
